DNA replication - Secondary endosymbiont of Ctenarytaina eucalypti
KEGG pathway sect03030
Organism: Secondary endosymbiont of Ctenarytaina eucalypti (Prokaryotes > Bacteria > Enterobacteria > unclassified aphid symbionts)
The steps and any description are KEGG's general ones. This genome's genes are matched to them by orthology.
Class: Genetic Information Processing > Replication and repair

## Genes
A359_01690: DNA polymerase III, epsilon subunit [K02342; EC 2.7.7.7]
A359_09520: DNA polymerase III, alpha subunit [K02337; EC 2.7.7.7]
A359_06210: DNA polymerase III, subunit gamma/tau [K02343; EC 2.7.7.7]
A359_08240: DNA polymerase III, gamma/tau subunit [K02341; EC 2.7.7.7]
A359_05130: DNA polymerase III, delta subunit [K02340; EC 2.7.7.7]
A359_04490: DNA polymerase III, psi subunit [K02344; EC 2.7.7.7]
A359_07380: DNA polymerase III, chi subunit [K02339; EC 2.7.7.7]
A359_00020: DNA polymerase III, beta subunit [K02338; EC 2.7.7.7]
A359_07010: replicative DNA helicase [K02314; EC 5.6.2.3]
A359_06400: DNA primase, catalytic core [K02316; EC 2.7.7.101]
A359_07600: single stranded DNA-binding protein [K03111]
A359_01700: ribonuclease HI [K03469; EC 3.1.26.4]
A359_09100: DNA polymerase I [K02335; EC 2.7.7.7]
A359_05080: DNA ligase, NAD-dependent [K01972; EC 6.5.1.2]
